Organism: Lolium perenne
Source: MapMan bin assignment (PLAZA 5.0)

Genes assigned to this bin (1):
- V3.Lp_chr2_0G20430

MapMan bin: RNA biosynthesis > transcriptional regulation > transcription factor (LFY)
Identifier: 15.5.38
Parent bin: RNA biosynthesis > transcriptional regulation
